Organism: Tunicatimonas pelagia NBRC 107804, genome GCF_030506325.1 (Bacteroidota); 4 of 8 orthologous groups of one pathway present.

- UbiE, Ubiquinone/menaquinone biosynthesis C-methylase UbiE/MenG (COG2226): P0M28_RS02925 (WP_302207956.1, 219 aa), P0M28_RS04145 (WP_302208255.1, 222 aa), P0M28_RS05185 (WP_302208524.1, 270 aa), P0M28_RS05730 (WP_302208672.1, 242 aa), P0M28_RS09665 (WP_302210879.1, 246 aa), P0M28_RS12530 (WP_302210248.1, 236 aa), P0M28_RS12550 (WP_302210252.1, 295 aa), P0M28_RS13985 (WP_302210524.1, 347 aa), P0M28_RS16065 (WP_302203470.1, 223 aa), P0M28_RS18470 (WP_302204136.1, 307 aa), P0M28_RS19325 (WP_302204350.1, 238 aa), P0M28_RS19405 (WP_302204378.1, 270 aa), P0M28_RS19425 (WP_302204385.1, 237 aa), P0M28_RS23385 (WP_302205575.1, 283 aa), P0M28_RS25095 (WP_302206098.1, 217 aa), P0M28_RS27895 (WP_302206787.1, 357 aa), P0M28_RS28365 (WP_302206880.1, 279 aa), P0M28_RS29825 (WP_302207168.1, 300 aa), P0M28_RS30730 (WP_302211022.1, 258 aa)
- CypX, Cytochrome P450 (COG2124; EC 1.14.14.46): P0M28_RS03680 (WP_302208146.1, 399 aa)
- BioF, 7-keto-8-aminopelargonate synthetase (COG0156; EC 2.3.1.47): P0M28_RS07950 (WP_302209218.1, 809 aa), P0M28_RS11040 (WP_302209959.1, 399 aa), P0M28_RS13050 (WP_302210351.1, 354 aa), P0M28_RS23355 (WP_302205565.1, 415 aa), P0M28_RS23465 (WP_302205601.1, 810 aa), P0M28_RS30950 (WP_302211141.1, 398 aa)
- BirA2, Biotin-protein ligase (COG0340; EC 6.3.4.15): P0M28_RS23110 (WP_302205487.1, 252 aa)
Not found in this genome: BioW (COG1424), BioA (COG0161), BioD (COG0132), BioB (COG0502)

Pathway or system: Biotin biosynthesis.
